Organism: Mus musculus (translated from human by orthology)

Regulation collected from pathway and interaction resources:
1. Binding partners, no direction known: Ewsr1 [HPRD, SPIKE; PMID 16189514, 16713569]; Fbp1 [HPRD, SPIKE; PMID 16189514]; [this gene product] [BioGRID, HINT; PMID 29300766, 29507230]

Target: Rnf183
Identifier: Q8QZS5
Protein name: E3 ubiquitin-protein ligase RNF183